Transport reactions in Mus caroli (part 9 of 22)
Subsystem of 10089 (GEMsforTrophicLevels), a genome-scale metabolic model of Mus caroli. It holds 4025 reactions and 599 genes.

- tryptophan [cytosol] <-> tryptophan [extracellular]. HMR_5080, encoded by (MGP_CAROLIEiJ_G0019270 and Slc3a2 [MGP_CAROLIEiJ_G0022647]) or Slc16a10 [MGP_CAROLIEiJ_G0015253] or Slc36a1 [MGP_CAROLIEiJ_G0016370] or Slc43a2 [MGP_CAROLIEiJ_G0016743] or Slc7a7 [MGP_CAROLIEiJ_G0019253] or MGP_CAROLIEiJ_G0023733 or Slc7a1 [MGP_CAROLIEiJ_G0028045] or Slc7a2 [MGP_CAROLIEiJ_G0031000] or Slc7a5 [MGP_CAROLIEiJ_G0031653] or Slc7a3 [MGP_CAROLIEiJ_G0033278]. PMID 12930836, 16288981, 911815, 10049700, 10574970, 11389679, 11557028, 11564694, 12824232, 14574404.
- Na+ [extracellular] + tryptophan [extracellular] -> Na+ [cytosol] + tryptophan [cytosol]. HMR_5317, encoded by Slc6a19 [MGP_CAROLIEiJ_G0018707].
- tryptophan [cytosol] + tyrosine [extracellular] <-> tryptophan [extracellular] + tyrosine [cytosol]. HMR_5524, encoded by Slc7a5 [MGP_CAROLIEiJ_G0031653]. PMID 14770309, 14770310.
- Na+ [extracellular] + tryptophan [extracellular] + tyrosine [cytosol] -> Na+ [cytosol] + tryptophan [cytosol] + tyrosine [extracellular]. HMR_5668, encoded by Slc7a6 [MGP_CAROLIEiJ_G0031514] or Slc7a5 [MGP_CAROLIEiJ_G0031653]. PMID 14770309, 14770310.
- Na+ [extracellular] + tryptophan [cytosol] + tyrosine [extracellular] -> Na+ [cytosol] + tryptophan [extracellular] + tyrosine [cytosol]. HMR_5697, encoded by Slc7a6 [MGP_CAROLIEiJ_G0031514]. PMID 14770309, 14770310.
- Na+ [extracellular] + tryptophan [extracellular] + valine [cytosol] -> Na+ [cytosol] + tryptophan [cytosol] + valine [extracellular]. HMR_5673, encoded by Slc7a6 [MGP_CAROLIEiJ_G0031514] or Slc7a5 [MGP_CAROLIEiJ_G0031653]. PMID 14770309, 14770310.
- Na+ [extracellular] + tryptophan [cytosol] + valine [extracellular] -> Na+ [cytosol] + tryptophan [extracellular] + valine [cytosol]. HMR_5772, encoded by Slc7a6 [MGP_CAROLIEiJ_G0031514]. PMID 14770309, 14770310.
- tryptophan [cytosol] + 3-hydroxy-L-kynurenine [extracellular] <-> 3-hydroxy-L-kynurenine [cytosol] + tryptophan [extracellular]. Transport of 3-Hydroxy-L-Kynurenine, encoded by Slc7a5 [MGP_CAROLIEiJ_G0031653].
- chloride [extracellular] + Na+ [extracellular] + tryptophan [extracellular] -> chloride [cytosol] + Na+ [cytosol] + tryptophan [cytosol]. Tyrptophan Transport by B0At3, encoded by Slc6a18 [MGP_CAROLIEiJ_G0018706] and Cltrn [MGP_CAROLIEiJ_G0033557].
- tyrosine [cytosol] + valine [extracellular] <-> tyrosine [extracellular] + valine [cytosol]. HMR_5546, encoded by Slc7a5 [MGP_CAROLIEiJ_G0031653]. PMID 14770309, 14770310.
- tyrosine [cytosol] <-> tyrosine [extracellular]. HMR_5074, encoded by (MGP_CAROLIEiJ_G0019270 and Slc3a2 [MGP_CAROLIEiJ_G0022647]) or Slc16a10 [MGP_CAROLIEiJ_G0015253] or Slc36a1 [MGP_CAROLIEiJ_G0016370] or Slc43a2 [MGP_CAROLIEiJ_G0016743] or Slc7a7 [MGP_CAROLIEiJ_G0019253] or MGP_CAROLIEiJ_G0023733 or Slc7a1 [MGP_CAROLIEiJ_G0028045] or Slc7a2 [MGP_CAROLIEiJ_G0031000] or Slc7a5 [MGP_CAROLIEiJ_G0031653] or Slc7a3 [MGP_CAROLIEiJ_G0033278]. PMID 12930836, 16288981, 911815, 10049700, 10574970, 11389679, 11557028, 11564694, 12824232, 14574404.
- Na+ [extracellular] + tyrosine [extracellular] -> Na+ [cytosol] + tyrosine [cytosol]. HMR_5318, encoded by Slc6a19 [MGP_CAROLIEiJ_G0018707].
- Na+ [extracellular] + tyrosine [cytosol] + valine [extracellular] -> Na+ [cytosol] + tyrosine [extracellular] + valine [cytosol]. HMR_5774, encoded by Slc7a6 [MGP_CAROLIEiJ_G0031514]. PMID 14770309, 14770310.
- Na+ [extracellular] + tyrosine [extracellular] + valine [cytosol] -> Na+ [cytosol] + tyrosine [cytosol] + valine [extracellular]. HMR_5703, encoded by Slc7a6 [MGP_CAROLIEiJ_G0031514]. PMID 14770309, 14770310.
- tyrosine [cytosol] + H+ [inner mitochondria] -> H+ [mitochondria] + tyrosine [mitochondria]. HMR_5099, no gene assigned. PMID 12930836, 16288981, 911815, 10049700, 10574970, 11389679, 11557028, 11564694, 12824232, 14574404.
- tyrosine [cytosol] -> tyrosine [mitochondria]. Vesicular Transport, no gene assigned. PMID 10049700, 10574970, 11389679, 11557028, 11564694, 12824232, 12930836, 14574404, 16288981, 911815.
- chloride [extracellular] + 2 Na+ [extracellular] + valine [extracellular] -> chloride [cytosol] + 2 Na+ [cytosol] + valine [cytosol]. HMR_9598, encoded by Slc6a9 [MGP_CAROLIEiJ_G0026362].
- ornithine [extracellular] + valine [cytosol] -> ornithine [cytosol] + valine [extracellular]. HMR_5951, encoded by Slc3a1 [MGP_CAROLIEiJ_G0021929] and Slc7a9 [MGP_CAROLIEiJ_G0029586] and Slc7a6 [MGP_CAROLIEiJ_G0031514]. PMID 14770309, 14770310.
- chloride [extracellular] + Na+ [extracellular] + valine [extracellular] -> chloride [cytosol] + Na+ [cytosol] + valine [cytosol]. Valine Transport by B0At3, encoded by Slc6a18 [MGP_CAROLIEiJ_G0018706] and Cltrn [MGP_CAROLIEiJ_G0033557].
- valine [cytosol] + H+ [inner mitochondria] -> H+ [mitochondria] + valine [mitochondria]. HMR_5118, no gene assigned.
- valine [cytosol] <-> valine [mitochondria]. Valine Reversible Mitochondrial Transport, no gene assigned. PMID 11004451.
- chloride [extracellular] + Na+ [extracellular] + tyrosine [extracellular] -> chloride [cytosol] + Na+ [cytosol] + tyrosine [cytosol]. Tyrosine Transport by B0At3, encoded by Slc6a18 [MGP_CAROLIEiJ_G0018706] and Cltrn [MGP_CAROLIEiJ_G0033557].
- ornithine [extracellular] + threonine [cytosol] -> ornithine [cytosol] + threonine [extracellular]. HMR_5952, encoded by Slc3a1 [MGP_CAROLIEiJ_G0021929] and Slc7a9 [MGP_CAROLIEiJ_G0029586] and Slc7a6 [MGP_CAROLIEiJ_G0031514]. PMID 14770309, 14770310.
- threonine [cytosol] -> threonine [mitochondria]. HMR_5117, no gene assigned. PMID 911815, 12930836, 16288981.
- chloride [extracellular] + methionine [extracellular] + 2 Na+ [extracellular] -> chloride [cytosol] + methionine [cytosol] + 2 Na+ [cytosol]. HMR_9597, encoded by Slc6a9 [MGP_CAROLIEiJ_G0026362].
- arginine [cytosol] + H+ [extracellular] + methionine [extracellular] -> arginine [extracellular] + H+ [cytosol] + methionine [cytosol]. Transport of Methionine by Y+Lat1 Or Y+Lat2 with Symporter of H, encoded by (Slc3a2 [MGP_CAROLIEiJ_G0022647] and Slc7a6 [MGP_CAROLIEiJ_G0031514]) or (Slc7a7 [MGP_CAROLIEiJ_G0019253] and Slc3a2 [MGP_CAROLIEiJ_G0022647]). PMID 11546643, 18195088.
- chloride [extracellular] + methionine [extracellular] + Na+ [extracellular] -> chloride [cytosol] + methionine [cytosol] + Na+ [cytosol]. Methionine Transport by B0At3, encoded by Slc6a18 [MGP_CAROLIEiJ_G0018706] and Cltrn [MGP_CAROLIEiJ_G0033557].
- arginine [cytosol] + H+ [extracellular] + phenylalanine [extracellular] -> arginine [extracellular] + H+ [cytosol] + phenylalanine [cytosol]. Transport of Phenylalanine by Y+Lat1 Or Y+Lat2 with Symport of H, encoded by (Slc3a2 [MGP_CAROLIEiJ_G0022647] and Slc7a6 [MGP_CAROLIEiJ_G0031514]) or (Slc7a7 [MGP_CAROLIEiJ_G0019253] and Slc3a2 [MGP_CAROLIEiJ_G0022647]). PMID 11546643, 18195088.
- phenylalanine [cytosol] + H+ [inner mitochondria] -> H+ [mitochondria] + phenylalanine [mitochondria]. HMR_5115, no gene assigned.
- phenylalanine [mitochondria] + H+ [inner mitochondria] -> H+ [mitochondria] + phenylalanine [cytosol]. HMR_5116, no gene assigned.
- phenylalanine [cytosol] + 3-Methylhistidine [extracellular] <-> phenylalanine [extracellular] + 3-Methylhistidine [cytosol]. Transport of Methyl-Histidine by System L Transport (Lat2) (EC 3.1.1.4), no gene assigned. PMID 2506342.
- Na+ [cytosol] + 3-Methylhistidine [cytosol] <-> Na+ [extracellular] + 3-Methylhistidine [extracellular]. Transport of Methyl-Histidine by System N Transport (EC 3.1.1.4), no gene assigned. PMID 2506342.
- leucine [cytosol] + 3-Methylhistidine [extracellular] <-> leucine [extracellular] + 3-Methylhistidine [cytosol]. Transport of Methyl-Histidine by System L Transport (Lat1) (EC 3.1.1.4), no gene assigned. PMID 2506342.
- chloride [extracellular] + leucine [extracellular] + Na+ [extracellular] -> chloride [cytosol] + leucine [cytosol] + Na+ [cytosol]. Leucine Transport by B0At3, encoded by Slc6a18 [MGP_CAROLIEiJ_G0018706] and Cltrn [MGP_CAROLIEiJ_G0033557].
- H2O + Leucylleucine <-> 2 leucine in the cytosol. Hydrolysis of Leucylleucine (EC 3.4.13), encoded by Lap3 [MGP_CAROLIEiJ_G0027203]. PMID 1908238, 1931152.
- leucine [cytosol] + 3-O-methyldopa [extracellular] <-> 3-O-methyldopa [cytosol] + leucine [extracellular]. Transport of 3-O-Methyldopa, no gene assigned. PMID 2095572.
- 3-O-methyldopa [cytosol] -> 3-O-methyldopa [mitochondria]. Transport of 3-Methoxy-Tyrosine into Mitochondrial, no gene assigned.
- chloride [extracellular] + Na+ [extracellular] + phenylalanine [extracellular] -> chloride [cytosol] + Na+ [cytosol] + phenylalanine [cytosol]. Phenylalanine Transport by B0At3, encoded by Slc6a18 [MGP_CAROLIEiJ_G0018706] and Cltrn [MGP_CAROLIEiJ_G0033557].
- H+ [cytosol] + lysine [mitochondria] -> H+ [mitochondria] + lysine [cytosol]. HMR_6321, encoded by LOC110284918 [MGP_CAROLIEiJ_G0022179] or Slc25a15 [MGP_CAROLIEiJ_G0030897]. PMID 14598172, 8132483.
- lysine [extracellular] + Na+ [extracellular] -> lysine [cytosol] + Na+ [cytosol]. HMR_8917, encoded by LOC110304779 [MGP_CAROLIEiJ_G0016349] or MGP_CAROLIEiJ_G0016350.
- chloride [extracellular] + lysine [extracellular] + 2 Na+ [extracellular] -> chloride [cytosol] + lysine [cytosol] + 2 Na+ [cytosol]. HMR_9596, encoded by Slc6a9 [MGP_CAROLIEiJ_G0026362].
- histidine [cytosol] + H+ [inner mitochondria] -> H+ [mitochondria] + histidine [mitochondria]. HMR_6325, encoded by LOC110284918 [MGP_CAROLIEiJ_G0022179].
- histidine [mitochondria] + H+ [inner mitochondria] -> H+ [mitochondria] + histidine [cytosol]. HMR_6326, encoded by LOC110284918 [MGP_CAROLIEiJ_G0022179]. PMID 14598172, 8132483.
- H+ [cytosol] + histidine [extracellular] + Na+ [extracellular] -> H+ [extracellular] + histidine [cytosol] + Na+ [cytosol]. HMR_6384, encoded by Slc38a2 [MGP_CAROLIEiJ_G0020207] or Slc38a5 [MGP_CAROLIEiJ_G0032919]. PMID 12845534.
- chloride [extracellular] + histidine [extracellular] + 2 Na+ [extracellular] -> chloride [cytosol] + histidine [cytosol] + 2 Na+ [cytosol]. HMR 9593, encoded by Slc6a9 [MGP_CAROLIEiJ_G0026362].
- homoserine [extracellular] + Na+ [extracellular] -> homoserine [cytosol] + Na+ [cytosol]. HMR_6379, encoded by Slc7a1 [MGP_CAROLIEiJ_G0028045] or Slc7a2 [MGP_CAROLIEiJ_G0031000] or Slc7a3 [MGP_CAROLIEiJ_G0033278]. PMID 12845534, 10823827, 11452978, 15632147.
- homoserine [mitochondria] <-> homoserine [cytosol]. Transport of L-Homoserine, Mitochondrial, no gene assigned.
- H+ [cytosol] + homoserine [extracellular] + Na+ [extracellular] -> H+ [extracellular] + homoserine [cytosol] + Na+ [cytosol]. HMR_6383, encoded by Slc7a1 [MGP_CAROLIEiJ_G0028045] or Slc7a2 [MGP_CAROLIEiJ_G0031000] or Slc7a3 [MGP_CAROLIEiJ_G0033278]. PMID 12845534.
- sarcosine [cytosol] <-> sarcosine [extracellular]. HMR_4982, no gene assigned. PMID 11004451, 4684694, 5096515, 7388024.
- sarcosine [cytosol] <-> sarcosine [mitochondria]. HMR_8731, no gene assigned.
- sarcosine [cytosol] <-> sarcosine [peroxisome]. HMR_3850, no gene assigned.
- chloride [extracellular] + glycine [extracellular] + Na+ [extracellular] -> chloride [cytosol] + glycine [cytosol] + Na+ [cytosol]. HMR_9616, encoded by Slc6a9 [MGP_CAROLIEiJ_G0026362] or MGP_CAROLIEiJ_G0029791.
- chloride [extracellular] + glutamine [extracellular] + Na+ [extracellular] -> chloride [cytosol] + glutamine [cytosol] + Na+ [cytosol]. Glutamine Transport by B0At3, encoded by Slc6a18 [MGP_CAROLIEiJ_G0018706] and Cltrn [MGP_CAROLIEiJ_G0033557].
- putrescine [extracellular] <-> putrescine [cytosol]. Diffusion of Putriscine into the Endothelial Cells, no gene assigned. PMID 9505881, 11564949.
- putrescine [cytosol] <-> putrescine [mitochondria]. HMR_4959, no gene assigned. PMID 1526979.
- alanine [extracellular] + Na+ [extracellular] + trans-4-hydroxy-L-proline [cytosol] -> alanine [cytosol] + Na+ [cytosol] + trans-4-hydroxy-L-proline [extracellular]. Transport of Hydroxy-Proline, encoded by Slc1a4 [MGP_CAROLIEiJ_G0016117]. PMID 14502423, 17475673.
- chloride [extracellular] + 2 Na+ [extracellular] + trans-4-hydroxy-L-proline [extracellular] -> chloride [cytosol] + 2 Na+ [cytosol] + trans-4-hydroxy-L-proline [cytosol]. Transport of L-Oh-Proline by the Apical Imino Amino Acid Transporters in Kidney And Intestine, encoded by (LOC110301303 [MGP_CAROLIEiJ_G0032861] or LOC110301304 [MGP_CAROLIEiJ_G0032862]) and Cltrn [MGP_CAROLIEiJ_G0033557]. PMID 19657969, 15632147, 18195088, 18400692, 19184091.
- trans-4-hydroxy-L-proline [extracellular] <-> trans-4-hydroxy-L-proline [mitochondria]. Transport of Trans-4-Hydroxy-L-Proline, no gene assigned.
- alanine [extracellular] + chloride [extracellular] + Na+ [extracellular] -> alanine [cytosol] + chloride [cytosol] + Na+ [cytosol]. Alanine Transport by B0At3, encoded by Slc6a18 [MGP_CAROLIEiJ_G0018706] and Cltrn [MGP_CAROLIEiJ_G0033557].
- beta-alanine [extracellular] + chloride [extracellular] + 2 Na+ [extracellular] -> beta-alanine [cytosol] + chloride [cytosol] + 2 Na+ [cytosol]. HMR_9601, encoded by Slc6a9 [MGP_CAROLIEiJ_G0026362] or Slc6a6 [MGP_CAROLIEiJ_G0028656].
- ATP [cytosol] + 3 beta-alanine [cytosol] + H2O [cytosol] -> ADP [cytosol] + 3 beta-alanine [extracellular] + H+ [cytosol] + Pi [cytosol]. HMR_7736, encoded by Slc32a1 [MGP_CAROLIEiJ_G0024591].
- beta-alanine [extracellular] -> beta-alanine [cytosol]. HMR_4952, no gene assigned. PMID 10721894, 11787643, 12269802, 12504794, 16955229, 17401668, 18599538, 3132542, 487087, 551321, 6418146, 7731061, 8010975, 8382624, 8654117, 8899554, 911815, 917262.
- beta-alanine [cytosol] <-> beta-alanine [mitochondria]. HMR_4953, no gene assigned. PMID 10721894, 11787643, 12269802, 12504794, 16955229, 17401668, 18599538, 3132542, 487087, 551321, 6418146, 7731061, 8010975, 8382624, 8654117, 8899554, 911815, 917262.
- ATP [cytosol] + beta-alanine [cytosol] + H2O [cytosol] -> ADP [cytosol] + beta-alanine [extracellular] + H+ [cytosol] + Pi [cytosol]. B-Alanine Secretion via Secretory Vesicle (ATP Driven) (EC 2.3.1.65), encoded by Slc32a1 [MGP_CAROLIEiJ_G0024591]. PMID 12750892, 15383652.
- beta-alanine [extracellular] + 2 chloride [extracellular] + 3 Na+ [extracellular] -> beta-alanine [cytosol] + 2 chloride [cytosol] + 3 Na+ [cytosol]. HMR 9602, encoded by MGP_CAROLIEiJ_G0028815.
- beta-alanine [extracellular] + H+ [extracellular] -> beta-alanine [cytosol] + H+ [cytosol]. Transport of Beta Alanine by Pat1 in Renal And Intestinal Cells, encoded by Slc36a1 [MGP_CAROLIEiJ_G0016370]. PMID 17123464, 18400692, 15345686, 18195088.
- betaine [extracellular] + 2 chloride [extracellular] + 3 Na+ [extracellular] -> betaine [cytosol] + 2 chloride [cytosol] + 3 Na+ [cytosol]. HMR 9603, encoded by MGP_CAROLIEiJ_G0028815.
- 4-aminobutyrate [extracellular] + chloride [extracellular] + 2 Na+ [extracellular] -> 4-aminobutyrate [cytosol] + chloride [cytosol] + 2 Na+ [cytosol]. HMR 9613, encoded by Slc6a11 [MGP_CAROLIEiJ_G0028742] or Slc6a1 [MGP_CAROLIEiJ_G0028743] or MGP_CAROLIEiJ_G0028814.
- chloride [extracellular] + choline [extracellular] + Na+ [extracellular] -> chloride [cytosol] + choline [cytosol] + Na+ [cytosol]. HMR 9620, encoded by MGP_CAROLIEiJ_G0021746.
- choline [cytosol] <-> choline [extracellular]. HMR_4954, encoded by LOC110304779 [MGP_CAROLIEiJ_G0016349] or MGP_CAROLIEiJ_G0016350 or LOC110283911 [MGP_CAROLIEiJ_G0021049] or Slc22a2 [MGP_CAROLIEiJ_G0021050] or Slc44a4 [MGP_CAROLIEiJ_G0021484] or Slc44a3 [MGP_CAROLIEiJ_G0025586] or MGP_CAROLIEiJ_G0025753 or Slc44a1 [MGP_CAROLIEiJ_G0026028] or Slc44a2 [MGP_CAROLIEiJ_G0031870]. PMID 16636297, 18632827, 8707261.
- choline [extracellular] + Na+ [extracellular] -> choline [cytosol] + Na+ [cytosol]. HMR_7734, encoded by MGP_CAROLIEiJ_G0021746.
- choline [cytosol] <-> choline [mitochondria]. HMR_8657, no gene assigned.
- choline [cytosol] <-> choline [nucleus]. HMR_8361, no gene assigned.
- choline [cytosol] <-> choline [Golgi apparatus]. HMR_8524, no gene assigned.
- choline [cytosol] <-> choline [endoplasmic reticulum]. HMR_8526, no gene assigned.
- 2 chloride [extracellular] + H2O [cytosol] -> 2 chloride [cytosol] + H2O [extracellular]. Chloride Transport via Hydroxide Antiport (2:1) (EC 2.7.3.2), encoded by Slc26a6 [MGP_CAROLIEiJ_G0032706]. PMID 12759755.
- chloride [extracellular] + Na+ [extracellular] + taurine [extracellular] -> chloride [cytosol] + Na+ [cytosol] + taurine [cytosol]. Neurotransmitter:Sodium Symporter (Nss) Tcdb:2.A.22.3.3 (EC 2.3.1.86), encoded by Slc6a6 [MGP_CAROLIEiJ_G0028656]. PMID 12719981.
- taurine [cytosol] <-> taurine [peroxisome]. HMR_4986, encoded by Slc6a6 [MGP_CAROLIEiJ_G0028656].
- Na+ [cytosol] + taurine [cytosol] <-> Na+ [peroxisome] + taurine [peroxisome]. HMR_5452, encoded by Slc6a6 [MGP_CAROLIEiJ_G0028656].
- taurine [cytosol] -> taurine [extracellular]. Secretion of Taurine, no gene assigned. PMID 14992263.
- 2 Na+ [extracellular] + taurine [extracellular] -> 2 Na+ [cytosol] + taurine [cytosol]. HMR_5451, encoded by Slc6a6 [MGP_CAROLIEiJ_G0028656].
- H+ [extracellular] + taurine [extracellular] -> H+ [cytosol] + taurine [cytosol]. Transport of Taurine by Pat1, encoded by Slc36a1 [MGP_CAROLIEiJ_G0016370]. PMID 19074966, 18195088, 18400692, 15345686, 17123464.
- chloride [extracellular] + 2 Na+ [extracellular] + guanidinoacetate [extracellular] -> chloride [cytosol] + guanidinoacetate [cytosol] + 2 Na+ [cytosol]. Transport of Guanidinoacetic Acid, no gene assigned.
- guanidinoacetate [extracellular] <-> guanidinoacetate [cytosol]. Transport of Guanidinoacetic Acid, no gene assigned.
- L-cysteate [cytosol] -> L-cysteate [mitochondria]. Transport of L-Cysteate, Diffusion, no gene assigned.
- AKG [cytosol] + Indoxyl Sulfate [extracellular] -> AKG [extracellular] + Indoxyl Sulfate [cytosol]. Indoxyl Sulfate Transport into the Kidney via Oat1 (Slc22A6), encoded by Slc22a6 [MGP_CAROLIEiJ_G0022645]. PMID 21476605, 21343587, 21303967.
- AKG [extracellular] + 2-Hydroxy-Glutarate [cytosol] <-> AKG [cytosol] + 2-Hydroxy-Glutarate [extracellular]. Transport of 2-Hydroxy-Glutarate, Extracellular, Antiport, encoded by Slc22a8 [MGP_CAROLIEiJ_G0022644].
- AKG [extracellular] + Glutarate [cytosol] <-> AKG [cytosol] + Glutarate [extracellular]. Transport of Glutarate, Extracellular, Antiport, encoded by Slc22a8 [MGP_CAROLIEiJ_G0022644].
- AKG [cytosol] + 5-hydroxytryptophol [extracellular] <-> 5-hydroxytryptophol [cytosol] + AKG [extracellular]. Transport by Oat1/Oat3 into Extracellular Space, encoded by Slc22a8 [MGP_CAROLIEiJ_G0022644] or Slc22a6 [MGP_CAROLIEiJ_G0022645]. PMID 14737013.
- acetoacetate [cytosol] + H+ [cytosol] -> acetoacetate [mitochondria] + H+ [mitochondria]. HMR_4977, encoded by Slc16a1 [MGP_CAROLIEiJ_G0025463]. PMID 12739169, 18305372.
- acetoacetate [cytosol] <-> acetoacetate [peroxisome]. Acetoacetate Intracellular Transport Unknown Mechanism (EC 2.3.1.16), no gene assigned.
- (R)-3-hydroxybutanoate [cytosol] + H+ [cytosol] -> (R)-3-hydroxybutanoate [mitochondria] + H+ [mitochondria]. HMR_5016, encoded by Slc16a1 [MGP_CAROLIEiJ_G0025463]. PMID 12739169, 18305372.
- (R)-3-hydroxybutanoate [mitochondria] + H+ [inner mitochondria] -> (R)-3-hydroxybutanoate [cytosol] + H+ [mitochondria]. HMR_5015, no gene assigned.
- 2-hydroxybutyrate [extracellular] + H+ [extracellular] -> 2-hydroxybutyrate [cytosol] + H+ [cytosol]. HMR_8075, encoded by Slc16a7 [MGP_CAROLIEiJ_G0015868] or Slc16a3 [MGP_CAROLIEiJ_G0017549] or Slc16a1 [MGP_CAROLIEiJ_G0025463].
- 2-aminoadipate 6-semialdehyde [cytosol] + L-2-aminoadipate [mitochondria] <-> 2-aminoadipate 6-semialdehyde [mitochondria] + L-2-aminoadipate [cytosol]. HMR_4738, no gene assigned.
- L-2-aminoadipate [extracellular] <-> L-2-aminoadipate [cytosol]. Transport of L-2-Aminoadipate, no gene assigned.
- ATP [cytosol] + GSH [cytosol] + H2O [cytosol] -> ADP [cytosol] + GSH [extracellular] + H+ [cytosol] + Pi [cytosol]. HMR_5442, encoded by Abcc5 [MGP_CAROLIEiJ_G0020575].
- GSH [cytosol] -> GSH [peroxisome]. HMR_9014, no gene assigned.
- GSH [cytosol] <-> GSH [endoplasmic reticulum]. HMR_1035, no gene assigned.
- GSH [cytosol] -> GSH [extracellular]. Utilized Transport (EC 1.8.1.9), no gene assigned. PMID 15845416.
- cholate [extracellular] + 2 Na+ [extracellular] -> cholate [cytosol] + 2 Na+ [cytosol]. HMR_8660, encoded by Slc10a1 [MGP_CAROLIEiJ_G0017904] or Slc10a2 [MGP_CAROLIEiJ_G0030804].
- cholate [mitochondria] -> cholate [cytosol]. Cholate Coenzyme A Ligase (EC 6.2.1.7), encoded by Slc27a2 [MGP_CAROLIEiJ_G0024238] or Slc27a5 [MGP_CAROLIEiJ_G0029196]. PMID 12543708.
- 5beta-cholestane-3alpha,7alpha-diol [cytosol] <-> 5beta-cholestane-3alpha,7alpha-diol [mitochondria]. HMR_1679, no gene assigned. PMID 12543708.
- 3alpha,7alpha-dihydroxy-5beta-cholestanate [cytosol] <-> 3alpha,7alpha-dihydroxy-5beta-cholestanate [mitochondria]. HMR_1694 (EC 2.3.1.176, 2.3.1.16), encoded by MGP_CAROLIEiJ_G0022401 or Acaa2 [MGP_CAROLIEiJ_G0022402] or Hadhb [MGP_CAROLIEiJ_G0027053] or LOC110301257 [MGP_CAROLIEiJ_G0032794] or LOC110301085 [MGP_CAROLIEiJ_G0032799]. PMID 12543708.
- 3alpha,7alpha-dihydroxy-5beta-cholestanate [mitochondria] <-> 3alpha,7alpha-dihydroxy-5beta-cholestanate [peroxisome]. Lipid, Flip-Flop Intracellular Transport (EC 4.1.1.34), no gene assigned. PMID 12840657.
- 3alpha,7alpha-dihydroxy-5beta-cholestanate [cytosol] <-> 3alpha,7alpha-dihydroxy-5beta-cholestanate [endoplasmic reticulum]. HMR_1695, no gene assigned. PMID 12543708.
- 3alpha,7alpha-dihydroxy-5beta-cholestanate [cytosol] + ATP [cytosol] + H2O [cytosol] -> 3alpha,7alpha-dihydroxy-5beta-cholestanate [peroxisome] + ADP [cytosol] + H+ [cytosol] + Pi [cytosol]. HMR_1696, encoded by Abcd3 [MGP_CAROLIEiJ_G0025589]. PMID 17173541.
- 25(R)DHCA-CoA [cytosol] <-> 25(R)DHCA-CoA [peroxisome]. HMR 1701, no gene assigned. PMID 12543708.
- 25(R)DHCA-CoA [endoplasmic reticulum] + 2 ATP [endoplasmic reticulum] + 2 H2O [endoplasmic reticulum] -> 25(R)DHCA-CoA [peroxisome] + 2 ADP [endoplasmic reticulum] + 2 H+ [endoplasmic reticulum] + 2 Pi [endoplasmic reticulum]. HMR_1702, no gene assigned. PMID 12543708, 17034878.
- chenodeoxycholoyl-CoA [cytosol] <-> chenodeoxycholoyl-CoA [peroxisome]. HMR_1717, no gene assigned. PMID 10884298, 6469982.
- chenodeoxycholoyl-CoA [cytosol] <-> chenodeoxycholoyl-CoA [endoplasmic reticulum]. HMR_1725, no gene assigned. PMID 10884298, 6469982.
- 5beta-cholestan-3alpha,7alpha,12alpha,24(S)-tetrol [cytosol] -> 5beta-cholestan-3alpha,7alpha,12alpha,24(S)-tetrol [mitochondria]. HMR 1744, no gene assigned. PMID 12543708.
- 5beta-cholestan-3alpha,7alpha,24(S)-triol [cytosol] -> 5beta-cholestan-3alpha,7alpha,24(S)-triol [mitochondria]. HMR 1745, no gene assigned. PMID 12543708.
- tetraHCA [mitochondria] -> tetraHCA [cytosol]. HMR 1752, no gene assigned. PMID 12543708.
- 3,7,24THCA [mitochondria] -> 3,7,24THCA [cytosol]. HMR 1753, no gene assigned. PMID 12543708.
- 25(R)TetraHCA-CoA [cytosol] -> 25(R)TetraHCA-CoA [peroxisome]. HMR 1758, no gene assigned. PMID 12543708.
- 3,7,24THCA-CoA [cytosol] -> 3,7,24THCA-CoA [peroxisome]. HMR 1759, no gene assigned. PMID 12543708.
- 27-hydroxycholesterol [cytosol] <-> 27-hydroxycholesterol [mitochondria]. HMR 1764, no gene assigned.
- 5beta-cholestane-3alpha,7alpha,12alpha,26-tetrol [cytosol] <-> 5beta-cholestane-3alpha,7alpha,12alpha,26-tetrol [mitochondria]. HMR_1772, no gene assigned. PMID 12543708.
- 5beta-cholestane-3alpha,7alpha,26-triol [cytosol] -> 5beta-cholestane-3alpha,7alpha,26-triol [mitochondria]. HMR_1774, no gene assigned. PMID 12543708.
- chenodiol [cytosol] <-> chenodiol [endoplasmic reticulum]. HMR_1854, no gene assigned. PMID 15975683.
- 2 ATP [peroxisome] + 2 H2O [peroxisome] + taurocholate [peroxisome] -> 2 ADP [peroxisome] + 2 H+ [peroxisome] + 2 Pi [peroxisome] + taurocholate [extracellular]. HMR_1857, no gene assigned. PMID 12663868, 14716480, 15209530, 15297262, 1599411, 17416343, 9068608.
- Na+ [extracellular] + taurocholate [extracellular] -> Na+ [cytosol] + taurocholate [cytosol]. HMR_1855, encoded by Slc10a1 [MGP_CAROLIEiJ_G0017904]. PMID 6469982.
- ATP [cytosol] + H2O [cytosol] + taurocholate [extracellular] -> ADP [cytosol] + H+ [cytosol] + Pi [cytosol] + taurocholate [cytosol]. Bile Acid Transport by ABCa8, encoded by LOC110304251 [MGP_CAROLIEiJ_G0017355].
- 2 ATP [peroxisome] + 2 H2O [peroxisome] + taurochenodeoxycholate [peroxisome] -> 2 ADP [peroxisome] + 2 H+ [peroxisome] + 2 Pi [peroxisome] + taurochenodeoxycholate [extracellular]. HMR_1861, no gene assigned. PMID 15297262, 17416343.
- taurochenodeoxycholate [extracellular] <-> taurochenodeoxycholate [cytosol]. Bile Acid Intracellular Transport (EC 4.2.1.17), no gene assigned.
- taurochenodeoxycholate [peroxisome] <-> taurochenodeoxycholate [cytosol]. Bile Acid Intracellular Transport, no gene assigned.
- NADH [mitochondria] + NADP+ [mitochondria] + H+ [inner mitochondria] -> H+ [mitochondria] + NAD+ [mitochondria] + NADPH [mitochondria]. HMR_4271 (EC 1.6.1.1, 1.6.1.2), encoded by Nnt [MGP_CAROLIEiJ_G0018924]. PMID 10216162, 12223207.
- H+ [cytosol] + quinidine [extracellular] -> H+ [extracellular] + quinidine [cytosol]. HMR_9585, encoded by Slc67a1 [MGP_CAROLIEiJ_G0030739].
- Cu2+ [extracellular] -> Cu2+ [cytosol]. HMR_9587, encoded by Slc31a1 [MGP_CAROLIEiJ_G0026076].
- 1-acylglycerol-chylomicron pool [extracellular] -> 1-acylglycerol-chylomicron pool [cytosol]. HMR_0004, no gene assigned.
- NEFA blood pool in -> 0.0048 (10Z)-heptadecenoic acid + 0.0016 (11Z,14Z)-eicosadienoic acid + 0.0016 (11Z,14Z,17Z)-eicosatrienoic acid + 0.0001 (13Z)-eicosenoic acid + 0.0001 (13Z)-octadecenoic acid + 0.0001 (13Z,16Z)-docosadienoic acid + 0.0001 (4Z,7Z,10Z,13Z,16Z)-DPA + 0.0001 (6Z,9Z)-octadecadienoic acid + 0.0001 (6Z,9Z,12Z,15Z,18Z)-TPA + 0.0001 (6Z,9Z,12Z,15Z,18Z,21Z)-THA + 0.0001 (7Z)-octadecenoic acid + 0.0001 (7Z)-tetradecenoic acid + 0.0001 (9E)-tetradecenoic acid + 0.0001 (9Z,12Z,15Z,18Z)-TTA + 0.0001 (9Z,12Z,15Z,18Z,21Z)-TPA + 0.0001 10,13,16,19-docosatetraenoic acid + 0.0001 10,13,16-docosatriynoic acid + 0.0001 12,15,18,21-tetracosatetraenoic acid + 0.0001 13,16,19-docosatrienoic acid + 0.0001 7-palmitoleic acid + 0.0001 8,11-eicosadienoic acid + 0.0001 9-eicosenoic acid + 0.0001 9-heptadecylenic acid + 0.0017 adrenic acid + 0.0137 arachidonate + 0.0007 behenic acid + 0.0005 cerotic acid + 0.0001 cis-cetoleic acid + 0.0002 cis-erucic acid + 0.0001 cis-gondoic acid + 0.0001 cis-vaccenic acid + 0.0046 DHA + 0.0025 dihomo-gamma-linolenate + 0.0019 DPA + 0.0011 eicosanoate + 0.0001 elaidate + 0.002 EPA + 0.0048 gamma-linolenate + 0.0001 henicosanoic acid + 0.0034 lauric acid + 0.0012 lignocerate + 0.071 linoleate + 0.0005 linolenate + 0.0056 margaric acid + 0.0005 mead acid + 0.0283 myristic acid + 0.0003 nervonic acid + 0.0001 nonadecylic acid + 0.3746 oleate + 0.0001 omega-3-arachidonic acid + 0.2949 palmitate + 0.0686 palmitolate + 0.003 pentadecylic acid + 0.0001 physeteric acid + 0.1031 stearate + 0.0001 stearidonic acid + 0.0002 tricosanoic acid + 0.0001 tridecylic acid + 0.0001 ximenic acid in the extracellular. HMR 0015, no gene assigned.
- (10Z)-heptadecenoic acid [extracellular] -> (10Z)-heptadecenoic acid [cytosol]. HMR 0240, encoded by Fabp7 [MGP_CAROLIEiJ_G0015330] or Fabp6 [MGP_CAROLIEiJ_G0016226] or Slc27a6 [MGP_CAROLIEiJ_G0022297] or Slc27a4 [MGP_CAROLIEiJ_G0023371] or LOC110291514 [MGP_CAROLIEiJ_G0024838] or MGP_CAROLIEiJ_G0024840 or LOC110290886 [MGP_CAROLIEiJ_G0024841] or Fabp4 [MGP_CAROLIEiJ_G0024842] or Fabp12 [MGP_CAROLIEiJ_G0024843] or Slc27a3 [MGP_CAROLIEiJ_G0025234] or Fabp2 [MGP_CAROLIEiJ_G0025597] or Fabp3 [MGP_CAROLIEiJ_G0026545] or Cd36 [MGP_CAROLIEiJ_G0026975] or Fabp1 [MGP_CAROLIEiJ_G0028481] or MGP_CAROLIEiJ_G0031194.
- (10Z)-heptadecenoic acid [cytosol] + ATP [cytosol] + H2O [cytosol] -> (10Z)-heptadecenoic acid [extracellular] + ADP [cytosol] + H+ [cytosol] + Pi [cytosol]. HMR 0243, encoded by Abca1 [MGP_CAROLIEiJ_G0026027].
- (11Z,14Z)-eicosadienoic acid [extracellular] -> (11Z,14Z)-eicosadienoic acid [cytosol]. HMR 0428, encoded by Fabp7 [MGP_CAROLIEiJ_G0015330] or Fabp6 [MGP_CAROLIEiJ_G0016226] or Slc27a6 [MGP_CAROLIEiJ_G0022297] or Slc27a4 [MGP_CAROLIEiJ_G0023371] or LOC110291514 [MGP_CAROLIEiJ_G0024838] or MGP_CAROLIEiJ_G0024840 or LOC110290886 [MGP_CAROLIEiJ_G0024841] or Fabp4 [MGP_CAROLIEiJ_G0024842] or Fabp12 [MGP_CAROLIEiJ_G0024843] or Slc27a3 [MGP_CAROLIEiJ_G0025234] or Fabp2 [MGP_CAROLIEiJ_G0025597] or Fabp3 [MGP_CAROLIEiJ_G0026545] or Cd36 [MGP_CAROLIEiJ_G0026975] or Fabp1 [MGP_CAROLIEiJ_G0028481] or MGP_CAROLIEiJ_G0031194.
- (11Z,14Z)-eicosadienoic acid [cytosol] + ATP [cytosol] + H2O [cytosol] -> (11Z,14Z)-eicosadienoic acid [extracellular] + ADP [cytosol] + H+ [cytosol] + Pi [cytosol]. HMR 0431, encoded by Abca1 [MGP_CAROLIEiJ_G0026027].
- (11Z,14Z,17Z)-eicosatrienoic acid [extracellular] -> (11Z,14Z,17Z)-eicosatrienoic acid [cytosol]. HMR 0380, encoded by Fabp7 [MGP_CAROLIEiJ_G0015330] or Fabp6 [MGP_CAROLIEiJ_G0016226] or Slc27a6 [MGP_CAROLIEiJ_G0022297] or Slc27a4 [MGP_CAROLIEiJ_G0023371] or LOC110291514 [MGP_CAROLIEiJ_G0024838] or MGP_CAROLIEiJ_G0024840 or LOC110290886 [MGP_CAROLIEiJ_G0024841] or Fabp4 [MGP_CAROLIEiJ_G0024842] or Fabp12 [MGP_CAROLIEiJ_G0024843] or Slc27a3 [MGP_CAROLIEiJ_G0025234] or Fabp2 [MGP_CAROLIEiJ_G0025597] or Fabp3 [MGP_CAROLIEiJ_G0026545] or Cd36 [MGP_CAROLIEiJ_G0026975] or Fabp1 [MGP_CAROLIEiJ_G0028481] or MGP_CAROLIEiJ_G0031194.
- (11Z,14Z,17Z)-eicosatrienoic acid [cytosol] + ATP [cytosol] + H2O [cytosol] -> (11Z,14Z,17Z)-eicosatrienoic acid [extracellular] + ADP [cytosol] + H+ [cytosol] + Pi [cytosol]. HMR 0383, encoded by Abca1 [MGP_CAROLIEiJ_G0026027].
- (13Z)-eicosenoic acid [extracellular] -> (13Z)-eicosenoic acid [cytosol]. HMR 0288, encoded by Fabp7 [MGP_CAROLIEiJ_G0015330] or Fabp6 [MGP_CAROLIEiJ_G0016226] or Slc27a6 [MGP_CAROLIEiJ_G0022297] or Slc27a4 [MGP_CAROLIEiJ_G0023371] or LOC110291514 [MGP_CAROLIEiJ_G0024838] or MGP_CAROLIEiJ_G0024840 or LOC110290886 [MGP_CAROLIEiJ_G0024841] or Fabp4 [MGP_CAROLIEiJ_G0024842] or Fabp12 [MGP_CAROLIEiJ_G0024843] or Slc27a3 [MGP_CAROLIEiJ_G0025234] or Fabp2 [MGP_CAROLIEiJ_G0025597] or Fabp3 [MGP_CAROLIEiJ_G0026545] or Cd36 [MGP_CAROLIEiJ_G0026975] or Fabp1 [MGP_CAROLIEiJ_G0028481] or MGP_CAROLIEiJ_G0031194.
- (13Z)-eicosenoic acid [cytosol] + ATP [cytosol] + H2O [cytosol] -> (13Z)-eicosenoic acid [extracellular] + ADP [cytosol] + H+ [cytosol] + Pi [cytosol]. HMR 0291, encoded by Abca1 [MGP_CAROLIEiJ_G0026027].
- (13Z)-octadecenoic acid [extracellular] -> (13Z)-octadecenoic acid [cytosol]. HMR 0254, encoded by Fabp7 [MGP_CAROLIEiJ_G0015330] or Fabp6 [MGP_CAROLIEiJ_G0016226] or Slc27a6 [MGP_CAROLIEiJ_G0022297] or Slc27a4 [MGP_CAROLIEiJ_G0023371] or LOC110291514 [MGP_CAROLIEiJ_G0024838] or MGP_CAROLIEiJ_G0024840 or LOC110290886 [MGP_CAROLIEiJ_G0024841] or Fabp4 [MGP_CAROLIEiJ_G0024842] or Fabp12 [MGP_CAROLIEiJ_G0024843] or Slc27a3 [MGP_CAROLIEiJ_G0025234] or Fabp2 [MGP_CAROLIEiJ_G0025597] or Fabp3 [MGP_CAROLIEiJ_G0026545] or Cd36 [MGP_CAROLIEiJ_G0026975] or Fabp1 [MGP_CAROLIEiJ_G0028481] or MGP_CAROLIEiJ_G0031194.
- (13Z)-octadecenoic acid [cytosol] + ATP [cytosol] + H2O [cytosol] -> (13Z)-octadecenoic acid [extracellular] + ADP [cytosol] + H+ [cytosol] + Pi [cytosol]. HMR 0257, encoded by Abca1 [MGP_CAROLIEiJ_G0026027].
- (13Z,16Z)-docosadienoic acid [extracellular] -> (13Z,16Z)-docosadienoic acid [cytosol]. HMR 0432, encoded by Fabp7 [MGP_CAROLIEiJ_G0015330] or Fabp6 [MGP_CAROLIEiJ_G0016226] or Slc27a6 [MGP_CAROLIEiJ_G0022297] or Slc27a4 [MGP_CAROLIEiJ_G0023371] or LOC110291514 [MGP_CAROLIEiJ_G0024838] or MGP_CAROLIEiJ_G0024840 or LOC110290886 [MGP_CAROLIEiJ_G0024841] or Fabp4 [MGP_CAROLIEiJ_G0024842] or Fabp12 [MGP_CAROLIEiJ_G0024843] or Slc27a3 [MGP_CAROLIEiJ_G0025234] or Fabp2 [MGP_CAROLIEiJ_G0025597] or Fabp3 [MGP_CAROLIEiJ_G0026545] or Cd36 [MGP_CAROLIEiJ_G0026975] or Fabp1 [MGP_CAROLIEiJ_G0028481] or MGP_CAROLIEiJ_G0031194.
- (13Z,16Z)-docosadienoic acid [cytosol] + ATP [cytosol] + H2O [cytosol] -> (13Z,16Z)-docosadienoic acid [extracellular] + ADP [cytosol] + H+ [cytosol] + Pi [cytosol]. HMR 0435, encoded by Abca1 [MGP_CAROLIEiJ_G0026027].
- (4Z,7Z,10Z,13Z,16Z)-DPA [extracellular] -> (4Z,7Z,10Z,13Z,16Z)-DPA [cytosol]. HMR_0424, encoded by Fabp7 [MGP_CAROLIEiJ_G0015330] or Fabp6 [MGP_CAROLIEiJ_G0016226] or Slc27a6 [MGP_CAROLIEiJ_G0022297] or Slc27a4 [MGP_CAROLIEiJ_G0023371] or LOC110291514 [MGP_CAROLIEiJ_G0024838] or MGP_CAROLIEiJ_G0024840 or LOC110290886 [MGP_CAROLIEiJ_G0024841] or Fabp4 [MGP_CAROLIEiJ_G0024842] or Fabp12 [MGP_CAROLIEiJ_G0024843] or Slc27a3 [MGP_CAROLIEiJ_G0025234] or Fabp2 [MGP_CAROLIEiJ_G0025597] or Fabp3 [MGP_CAROLIEiJ_G0026545] or Cd36 [MGP_CAROLIEiJ_G0026975] or Fabp1 [MGP_CAROLIEiJ_G0028481] or MGP_CAROLIEiJ_G0031194.
- (4Z,7Z,10Z,13Z,16Z)-DPA [cytosol] + ATP [cytosol] + H2O [cytosol] -> (4Z,7Z,10Z,13Z,16Z)-DPA [extracellular] + ADP [cytosol] + H+ [cytosol] + Pi [cytosol]. HMR 0427, encoded by Abca1 [MGP_CAROLIEiJ_G0026027].
- (6Z,9Z)-octadecadienoic acid [extracellular] -> (6Z,9Z)-octadecadienoic acid [cytosol]. HMR_0274, encoded by Fabp7 [MGP_CAROLIEiJ_G0015330] or Fabp6 [MGP_CAROLIEiJ_G0016226] or Slc27a6 [MGP_CAROLIEiJ_G0022297] or Slc27a4 [MGP_CAROLIEiJ_G0023371] or LOC110291514 [MGP_CAROLIEiJ_G0024838] or MGP_CAROLIEiJ_G0024840 or LOC110290886 [MGP_CAROLIEiJ_G0024841] or Fabp4 [MGP_CAROLIEiJ_G0024842] or Fabp12 [MGP_CAROLIEiJ_G0024843] or Slc27a3 [MGP_CAROLIEiJ_G0025234] or Fabp2 [MGP_CAROLIEiJ_G0025597] or Fabp3 [MGP_CAROLIEiJ_G0026545] or Cd36 [MGP_CAROLIEiJ_G0026975] or Fabp1 [MGP_CAROLIEiJ_G0028481] or MGP_CAROLIEiJ_G0031194.
- (6Z,9Z)-octadecadienoic acid [cytosol] + ATP [cytosol] + H2O [cytosol] -> (6Z,9Z)-octadecadienoic acid [extracellular] + ADP [cytosol] + H+ [cytosol] + Pi [cytosol]. HMR 0277, encoded by Abca1 [MGP_CAROLIEiJ_G0026027].
- (6Z,9Z,12Z,15Z,18Z)-TPA [extracellular] -> (6Z,9Z,12Z,15Z,18Z)-TPA [cytosol]. HMR_0420, encoded by Fabp7 [MGP_CAROLIEiJ_G0015330] or Fabp6 [MGP_CAROLIEiJ_G0016226] or Slc27a6 [MGP_CAROLIEiJ_G0022297] or Slc27a4 [MGP_CAROLIEiJ_G0023371] or LOC110291514 [MGP_CAROLIEiJ_G0024838] or MGP_CAROLIEiJ_G0024840 or LOC110290886 [MGP_CAROLIEiJ_G0024841] or Fabp4 [MGP_CAROLIEiJ_G0024842] or Fabp12 [MGP_CAROLIEiJ_G0024843] or Slc27a3 [MGP_CAROLIEiJ_G0025234] or Fabp2 [MGP_CAROLIEiJ_G0025597] or Fabp3 [MGP_CAROLIEiJ_G0026545] or Cd36 [MGP_CAROLIEiJ_G0026975] or Fabp1 [MGP_CAROLIEiJ_G0028481] or MGP_CAROLIEiJ_G0031194.
- (6Z,9Z,12Z,15Z,18Z)-TPA [cytosol] + ATP [cytosol] + H2O [cytosol] -> (6Z,9Z,12Z,15Z,18Z)-TPA [extracellular] + ADP [cytosol] + H+ [cytosol] + Pi [cytosol]. HMR 0423, encoded by Abca1 [MGP_CAROLIEiJ_G0026027].
- (6Z,9Z,12Z,15Z,18Z,21Z)-THA [extracellular] -> (6Z,9Z,12Z,15Z,18Z,21Z)-THA [cytosol]. HMR_0372, encoded by Fabp7 [MGP_CAROLIEiJ_G0015330] or Fabp6 [MGP_CAROLIEiJ_G0016226] or Slc27a6 [MGP_CAROLIEiJ_G0022297] or Slc27a4 [MGP_CAROLIEiJ_G0023371] or LOC110291514 [MGP_CAROLIEiJ_G0024838] or MGP_CAROLIEiJ_G0024840 or LOC110290886 [MGP_CAROLIEiJ_G0024841] or Fabp4 [MGP_CAROLIEiJ_G0024842] or Fabp12 [MGP_CAROLIEiJ_G0024843] or Slc27a3 [MGP_CAROLIEiJ_G0025234] or Fabp2 [MGP_CAROLIEiJ_G0025597] or Fabp3 [MGP_CAROLIEiJ_G0026545] or Cd36 [MGP_CAROLIEiJ_G0026975] or Fabp1 [MGP_CAROLIEiJ_G0028481] or MGP_CAROLIEiJ_G0031194.
- (6Z,9Z,12Z,15Z,18Z,21Z)-THA [cytosol] + ATP [cytosol] + H2O [cytosol] -> (6Z,9Z,12Z,15Z,18Z,21Z)-THA [extracellular] + ADP [cytosol] + H+ [cytosol] + Pi [cytosol]. HMR 0375, encoded by Abca1 [MGP_CAROLIEiJ_G0026027].
- (7Z)-octadecenoic acid [extracellular] -> (7Z)-octadecenoic acid [cytosol]. HMR 0270, encoded by Fabp7 [MGP_CAROLIEiJ_G0015330] or Fabp6 [MGP_CAROLIEiJ_G0016226] or Slc27a6 [MGP_CAROLIEiJ_G0022297] or Slc27a4 [MGP_CAROLIEiJ_G0023371] or LOC110291514 [MGP_CAROLIEiJ_G0024838] or MGP_CAROLIEiJ_G0024840 or LOC110290886 [MGP_CAROLIEiJ_G0024841] or Fabp4 [MGP_CAROLIEiJ_G0024842] or Fabp12 [MGP_CAROLIEiJ_G0024843] or Slc27a3 [MGP_CAROLIEiJ_G0025234] or Fabp2 [MGP_CAROLIEiJ_G0025597] or Fabp3 [MGP_CAROLIEiJ_G0026545] or Cd36 [MGP_CAROLIEiJ_G0026975] or Fabp1 [MGP_CAROLIEiJ_G0028481] or MGP_CAROLIEiJ_G0031194.
- (7Z)-octadecenoic acid [cytosol] + ATP [cytosol] + H2O [cytosol] -> (7Z)-octadecenoic acid [extracellular] + ADP [cytosol] + H+ [cytosol] + Pi [cytosol]. HMR 0273, encoded by Abca1 [MGP_CAROLIEiJ_G0026027].
- (7Z)-tetradecenoic acid [extracellular] -> (7Z)-tetradecenoic acid [cytosol]. HMR 0203, encoded by Fabp7 [MGP_CAROLIEiJ_G0015330] or Fabp6 [MGP_CAROLIEiJ_G0016226] or Slc27a6 [MGP_CAROLIEiJ_G0022297] or Slc27a4 [MGP_CAROLIEiJ_G0023371] or LOC110291514 [MGP_CAROLIEiJ_G0024838] or MGP_CAROLIEiJ_G0024840 or LOC110290886 [MGP_CAROLIEiJ_G0024841] or Fabp4 [MGP_CAROLIEiJ_G0024842] or Fabp12 [MGP_CAROLIEiJ_G0024843] or Slc27a3 [MGP_CAROLIEiJ_G0025234] or Fabp2 [MGP_CAROLIEiJ_G0025597] or Fabp3 [MGP_CAROLIEiJ_G0026545] or Cd36 [MGP_CAROLIEiJ_G0026975] or Fabp1 [MGP_CAROLIEiJ_G0028481] or MGP_CAROLIEiJ_G0031194.
- (7Z)-tetradecenoic acid [cytosol] + ATP [cytosol] + H2O [cytosol] -> (7Z)-tetradecenoic acid [extracellular] + ADP [cytosol] + H+ [cytosol] + Pi [cytosol]. HMR 0207, encoded by Abca1 [MGP_CAROLIEiJ_G0026027].
- (9E)-tetradecenoic acid [extracellular] -> (9E)-tetradecenoic acid [cytosol]. HMR_0199, encoded by Fabp7 [MGP_CAROLIEiJ_G0015330] or Fabp6 [MGP_CAROLIEiJ_G0016226] or Slc27a6 [MGP_CAROLIEiJ_G0022297] or Slc27a4 [MGP_CAROLIEiJ_G0023371] or LOC110291514 [MGP_CAROLIEiJ_G0024838] or MGP_CAROLIEiJ_G0024840 or LOC110290886 [MGP_CAROLIEiJ_G0024841] or Fabp4 [MGP_CAROLIEiJ_G0024842] or Fabp12 [MGP_CAROLIEiJ_G0024843] or Slc27a3 [MGP_CAROLIEiJ_G0025234] or Fabp2 [MGP_CAROLIEiJ_G0025597] or Fabp3 [MGP_CAROLIEiJ_G0026545] or Cd36 [MGP_CAROLIEiJ_G0026975] or Fabp1 [MGP_CAROLIEiJ_G0028481] or MGP_CAROLIEiJ_G0031194.